Pathway: Galactose metabolism - Lodderomyces elongisporus
KEGG pathway lel00052
Organism: Lodderomyces elongisporus (Eukaryotes > Fungi > Ascomycetes > Pichiomycetes)
Projected from a reference pathway through KEGG orthologs, so not all of it need apply to this organism.
Class: Metabolism > Carbohydrate metabolism

## Galactose degradation, Leloir pathway, galactose => alpha-D-glucose-1P (module M00632, complete in this genome)
Step 1: D-Galactose <=> alpha-D-Galactose (R10619, EC 5.1.3.3). Catalysed by aldose 1-epimerase: GAL10 (PVL30_001620).
Step 2: alpha-D-Galactose => alpha-D-Galactose 1-phosphate. ATP + alpha-D-Galactose <=> ADP + alpha-D-Galactose 1-phosphate (R01092, EC 2.7.1.6). Catalysed by galactokinase: GAL1 (PVL30_001621).
Step 3: alpha-D-Galactose 1-phosphate + UDP-glucose <=> UDP-alpha-D-galactose + D-Glucose 1-phosphate. UDP-glucose + alpha-D-Galactose 1-phosphate <=> D-Glucose 1-phosphate + UDP-alpha-D-galactose (R00955, EC 2.7.7.12). Catalysed by UDPglucose--hexose-1-phosphate uridylyltransferase: GAL7 (PVL30_001617).
Step 4: UDP-alpha-D-galactose <=> UDP-glucose. UDP-glucose <=> UDP-alpha-D-galactose (R00291, EC 5.1.3.2). Catalysed by UDP-glucose 4-epimerase: GAL10.

## Further reactions
D-Tagatose 6-phosphate <=> D-Tagatose 1,6-bisphosphate. D-Tagatose 6-phosphate + ATP <=> D-Tagatose 1,6-bisphosphate + ADP (R03236, EC 2.7.1.11). Catalysed by 6-phosphofructokinase 1: PFK1 (PVL30_004863), PFK2 (PVL30_005194).
D-Tagatose 6-phosphate <=> D-Tagatose 1,6-bisphosphate. CTP + D-Tagatose 6-phosphate <=> CDP + D-Tagatose 1,6-bisphosphate (R03237, EC 2.7.1.11). Catalysed by 6-phosphofructokinase 1: PFK1, PFK2.
D-Tagatose 6-phosphate <=> D-Tagatose 1,6-bisphosphate. UTP + D-Tagatose 6-phosphate <=> UDP + D-Tagatose 1,6-bisphosphate (R03238, EC 2.7.1.11). Catalysed by 6-phosphofructokinase 1: PFK1, PFK2.
D-Tagatose 6-phosphate <=> D-Tagatose 1,6-bisphosphate. ITP + D-Tagatose 6-phosphate <=> IDP + D-Tagatose 1,6-bisphosphate (R03239, EC 2.7.1.11). Catalysed by 6-phosphofructokinase 1: PFK1, PFK2.
alpha-D-Glucose <=> alpha-D-Glucose 6-phosphate. ATP + alpha-D-Glucose <=> ADP + alpha-D-Glucose 6-phosphate (R01786, EC 2.7.1.1). Catalysed by hexokinase: HXK2 (PVL30_002616), GLK1 (PVL30_002803), NAG5 (PVL30_003153).
Sucrose => D-Glucose + D-Fructose. Sucrose + H2O <=> D-Fructose + D-Glucose (R00801, EC 3.2.1.10). Catalysed by oligo-1,6-glucosidase: MAL2 (PVL30_001330).
D-Glucose 1-phosphate <=> UDP-glucose. UTP + D-Glucose 1-phosphate <=> Diphosphate + UDP-glucose (R00289, EC 2.7.7.9). Catalysed by UTP--glucose-1-phosphate uridylyltransferase: UGP1 (PVL30_002761).
D-Glucose 1-phosphate <=> alpha-D-Glucose 6-phosphate (R00959, EC 5.4.2.2). Catalysed by phosphoglucomutase: PGM2 (PVL30_000020), PVL30_003772.

## Modules complete in this genome
Galactose degradation, Leloir pathway, galactose => alpha-D-glucose-1P (M00632)
UDP-Gal biosynthesis, Gal => UDP-Gal (M00554)
